Organism: Oryza sativa ssp. indica
Source: MapMan bin assignment (PLAZA 5.0)

Genes assigned to this bin (1):
- OsR498G0102492500.01

MapMan bin: Secondary metabolism > phenolics > flavonoid biosynthesis > polyketide/acetate pathway > hydroxyacyl-CoA dehydrogenase (HCD)
Identifier: 9.2.2.1.2
Parent bin: Secondary metabolism > phenolics > flavonoid biosynthesis > polyketide/acetate pathway
